Chorismate biosynthesis in Microbacterium endophyticum

Class: Metabolic intermediate biosynthesis. Proteins placed by automatic annotation (unreviewed entries).

Sub-pathway: chorismate from D-erythrose 4-phosphate and phosphoenolpyruvate
Step 1 of 7: 3-deoxy-7-phosphoheptulonate synthase (EC 2.5.1.54). Genes: FHX49_001777 (A0A7W4YNI4)
  D-erythrose 4-phosphate + phosphoenolpyruvate + H2O = 7-phospho-2-dehydro-3-deoxy-D-arabino-heptonate + phosphate [RHEA:14717]
Step 2 of 7: 3-dehydroquinate synthase (EC 4.2.3.4). Genes: aroB (FHX49_002615, A0A7W4V538)
  7-phospho-2-dehydro-3-deoxy-D-arabino-heptonate = 3-dehydroquinate + phosphate [RHEA:21968]
Step 3 of 7: 3-dehydroquinate dehydratase (EC 4.2.1.10). Genes: aroQ (FHX49_002616, A0A7W4V5C6)
  3-dehydroquinate = 3-dehydroshikimate + H2O [RHEA:21096]
Step 5 of 7: shikimate kinase (EC 2.7.1.71). Genes: aroK (FHX49_002614, A0A7W4V556)
  shikimate + ATP = 3-phosphoshikimate + ADP + H(+) [RHEA:13121]
Step 6 of 7: 3-phosphoshikimate 1-carboxyvinyltransferase (EC 2.5.1.19). Genes: aroA (FHX49_001866, A0A7W4V3N0)
  3-phosphoshikimate + phosphoenolpyruvate = 5-O-(1-carboxyvinyl)-3-phosphoshikimate + phosphate [RHEA:21256]
Step 7 of 7: chorismate synthase (EC 4.2.3.5). Genes: aroC (FHX49_002613, A0A7W4YPR2)
  5-O-(1-carboxyvinyl)-3-phosphoshikimate = chorismate + phosphate [RHEA:21020]
